EMBL GEMs bacterium MS4: Valine, leucine, and isoleucine metabolism
Organism: bacterium MS4
18 reactions and 14 genes.
The model file names no subsystems; reactions are grouped by the subsystem or pathway that their identifiers have in BiGG, VMH, KEGG or MetaCyc, so a group may be only a fragment of its pathway.

- H2O + (S)-3-Hydroxyisobutyryl-CoA -> CoA + H+ + 3-Hydroxy-2-methylpropanoate in the cytosol. 3-hydroxyisobutyryl-CoA hydrolase (EC 3.1.2.4), no gene assigned.
- NAD+ + 3-Hydroxy-2-methylpropanoate -> H+ + NADH + (S)-Methylmalonate semialdehyde in the cytosol. 3-hydroxyisobutyrate dehydrogenase (EC 1.1.1.35), no gene assigned.
- H+ + 2 Pyruvate -> (S)-2-Acetolactate + CO2 in the cytosol. Acetolactate synthase (EC 2.2.1.6), encoded by WP_038325960.1 or WP_038326164.1 or (WP_038325960.1 and WP_038326165.1).
- (R)-2,3-Dihydroxy-3-methylbutanoate + NADP+ <-> (S)-2-Acetolactate + H+ + NADPH in the cytosol. Ketol-acid reductoisomerase (2,3-dihydroxy-3-methylbutanoate) (EC 1.1.1.86), encoded by WP_038326166.1.
- O2 + 2 Isobutyryl-CoA -> 2 H2O + 2 2-Methylprop-2-enoyl-CoA in the cytosol. Acyl CoA dehydrogenase  isobutyryl CoA (EC 1.3.99.2), no gene assigned.
- (R)-2,3-Dihydroxy-3-methylbutanoate -> 3-Methyl-2-oxobutanoate + H2O in the cytosol. Dihydroxy-acid dehydratase (2,3-dihydroxy-3-methylbutanoate) (EC 4.2.1.9), encoded by WP_038325294.1.
- 3-Methyl-2-oxobutanoate + Acetyl-CoA + H2O -> 3-Carboxy-3-hydroxy-4-methylpentanoate + CoA + H+ in the cytosol. 2-isopropylmalate synthase (EC 2.3.3.13), encoded by WP_038323150.1.
- 2-Isopropylmaleate + H2O <-> 3-Carboxy-3-hydroxy-4-methylpentanoate in the cytosol. 2-isopropylmalate hydratase (EC 4.2.1.33), encoded by (WP_038324983.1 and WP_038324985.1) or (WP_038326062.1 and WP_038326063.1).
- 2-Oxoglutarate + L-Valine <-> 3-Methyl-2-oxobutanoate + L-Glutamate in the cytosol. Valine transaminase (EC 2.6.1.6), encoded by WP_038323999.1.
- 2-Oxoglutarate + L-Isoleucine <-> (S)-3-Methyl-2-oxopentanoate + L-Glutamate in the cytosol. Isoleucine transaminase (EC 2.6.1.42), encoded by WP_038323999.1.
- 2-Oxoglutarate + L-Leucine <-> 4-Methyl-2-oxopentanoate + L-Glutamate in the cytosol. Leucine transaminase (EC 2.6.1.67), encoded by WP_038323999.1.
- 3-Carboxy-2-hydroxy-4-methylpentanoate + NAD+ -> 3-Carboxy-4-methyl-2-oxopentanoate + H+ + NADH in the cytosol. 3-isopropylmalate dehydrogenase (EC 1.1.1.85), encoded by WP_038323151.1.
- 3-Carboxy-4-methyl-2-oxopentanoate + H+ -> 4-Methyl-2-oxopentanoate + CO2 in the cytosol. 2-Oxo-4-methyl-3-carboxypentanoate decarboxylation (EC 1.1.1.85), spontaneous (no gene).
- 3-Carboxy-2-hydroxy-4-methylpentanoate <-> 2-Isopropylmaleate + H2O in the cytosol. 3-isopropylmalate dehydratase (EC 4.2.1.33), encoded by (WP_038324983.1 and WP_038324985.1) or (WP_038326062.1 and WP_038326063.1).
- L-Threonine -> 2-Oxobutanoate + Ammonium in the cytosol. L-threonine deaminase (EC 4.3.1.19), encoded by WP_038322488.1 or WP_038325119.1.
- 2-Oxobutanoate + H+ + Pyruvate -> (S)-2-Aceto-2-hydroxybutanoate + CO2 in the cytosol. 2-aceto-2-hydroxybutanoate synthase (EC 2.2.1.6), encoded by (WP_038325960.1 and WP_038326165.1) or (WP_038326164.1 and WP_038326165.1).
- (S)-2-Aceto-2-hydroxybutanoate + H+ + NADPH <-> (R)-2,3-Dihydroxy-3-methylpentanoate + NADP+ in the cytosol. Ketol-acid reductoisomerase (2-Acetolactate) (EC 1.1.1.86), encoded by WP_038326166.1.
- (R)-2,3-Dihydroxy-3-methylpentanoate -> (S)-3-Methyl-2-oxopentanoate + H2O in the cytosol. Dihydroxy-acid dehydratase (2,3-dihydroxy-3-methylpentanoate) (EC 4.2.1.9), encoded by WP_038325294.1.

Genes: WP_038325960.1, WP_038326165.1, WP_038326164.1, WP_038325294.1, WP_038323999.1, WP_038323151.1, WP_038324983.1, WP_038324985.1, WP_038326062.1, WP_038326063.1, WP_038323150.1, WP_038326166.1, WP_038322488.1, WP_038325119.1